# Biosynthesis of various plant secondary metabolites - Kribbella qitaiheensis
KEGG pathway kqi00999
Organism: Kribbella qitaiheensis (Prokaryotes > Bacteria > Actinomycetota > Kribbella)
Projected from a reference pathway through KEGG orthologs, so not all of it need apply to this organism.
Class: Metabolism > Biosynthesis of other secondary metabolites

[Reactions]
L-Methionine => S-Adenosyl-L-methionine. Orthophosphate + Diphosphate + S-Adenosyl-L-methionine <=> ATP + L-Methionine + H2O (R00177, EC 2.5.1.6). Catalysed by S-adenosylmethionine synthetase: F1D05_00770, F1D05_17755.
cis-beta-D-Glucosyl-2-hydroxycinnamate => cis-2-Hydroxycinnamate. cis-beta-D-Glucosyl-2-hydroxycinnamate + H2O <=> cis-2-Hydroxycinnamate + D-Glucose (R04998, EC 3.2.1.21). Catalysed by beta-glucosidase: F1D05_01300, F1D05_02120, F1D05_16445; beta-glucosidase: F1D05_08610, F1D05_09265, F1D05_09305, F1D05_25450.
